Organism: Allium sativum
Source: MapMan bin assignment (PLAZA 5.0)

Subgroup 1 (12):
Asa3G03260, Asa6G00155, Asa7G00141, Asa3G03250, Asa0G00368, Asa3G00831, Asa3G01823, Asa3G03251, Asa8G02513, Asa6G00142, Asa3G03259, Asa0G04388

Subgroup 2 (10):
Asa6G06962, Asa2G05359, Asa2G07433, Asa5G04774, Asa6G06943, Asa5G03745, Asa6G06964, Asa6G06963, Asa4G06163, Asa1G00123

MapMan bin: Cell wall organisation > hemicellulose > heteromannan > biosynthesis > mannan synthase activities
Identifier: 21.2.3.1.1
Parent bin: Cell wall organisation > hemicellulose > heteromannan > biosynthesis
Child terms with annotated genes: Cell wall organisation > hemicellulose > heteromannan > biosynthesis > mannan synthase activities > mannan synthase (CSLA) (12); Cell wall organisation > hemicellulose > heteromannan > biosynthesis > mannan synthase activities > mannan synthase (CSLD) (10)
